A KEGG organism pathway
Organism: Aminipila luticellarii (Prokaryotes > Bacteria > Clostridia > Aminipila)
Genes are placed on KEGG's reference pathway by orthology. The organism may not use every step.

Reaction sequence 1 (genes listed for only part of it)
(1) CO2 + D-Ribulose 1,5-bisphosphate => 3-Phospho-D-glycerate. Reaction R00024. No gene is listed for this step.
(2) 3-Phospho-D-glycerate => 3-Phospho-D-glyceroyl phosphate. ATP + 3-Phospho-D-glycerate <=> ADP + 3-Phospho-D-glyceroyl phosphate (R01512, EC 2.7.2.3). Catalysed by phosphoglycerate kinase: EQM06_08305.
(3) 3-Phospho-D-glyceroyl phosphate => D-Glyceraldehyde 3-phosphate. D-Glyceraldehyde 3-phosphate + Orthophosphate + NAD+ <=> 3-Phospho-D-glyceroyl phosphate + NADH + H+ (R01061, EC 1.2.1.12). Catalysed by glyceraldehyde 3-phosphate dehydrogenase (phosphorylating): gap (EQM06_08310), gap (EQM06_08355).
(4) D-Glyceraldehyde 3-phosphate <=> Glycerone phosphate (R01015, EC 5.3.1.1). Catalysed by triosephosphate isomerase (TIM): EQM06_08300.
(5) D-Glyceraldehyde 3-phosphate + Glycerone phosphate => D-Fructose 1,6-bisphosphate. D-Fructose 1,6-bisphosphate <=> Glycerone phosphate + D-Glyceraldehyde 3-phosphate (R01068, EC 4.1.2.13). Catalysed by fructose-bisphosphate aldolase, class II: fba (EQM06_09820).
(6) D-Fructose 1,6-bisphosphate => D-Fructose 6-phosphate. D-Fructose 1,6-bisphosphate + H2O <=> D-Fructose 6-phosphate + Orthophosphate (R00762, EC 3.1.3.11). Catalysed by fructose-1,6-bisphosphatase III: EQM06_02385.
(7) D-Fructose 6-phosphate + D-Glyceraldehyde 3-phosphate <=> D-Erythrose 4-phosphate + D-Xylulose 5-phosphate (R01067, EC 2.2.1.1). Catalysed by transketolase: EQM06_04720, EQM06_04725.
(8) D-Erythrose 4-phosphate + Glycerone phosphate => Sedoheptulose 1,7-bisphosphate. Sedoheptulose 1,7-bisphosphate <=> Glycerone phosphate + D-Erythrose 4-phosphate (R01829, EC 4.1.2.13). Catalysed by fructose-bisphosphate aldolase, class II: fba.
(9) From the product of step 7: D-Erythrose 4-phosphate + D-Fructose 6-phosphate => Sedoheptulose 7-phosphate + D-Glyceraldehyde 3-phosphate. Reaction R08575. No gene is listed for this step.
(10) From the product of step 8: Sedoheptulose 1,7-bisphosphate => Sedoheptulose 7-phosphate. Reaction R01845. No gene is listed for this step.
(11) Sedoheptulose 7-phosphate + D-Glyceraldehyde 3-phosphate <=> D-Ribose 5-phosphate + D-Xylulose 5-phosphate (R01641, EC 2.2.1.1). Catalysed by transketolase: EQM06_04720, EQM06_04725.
(12) D-Ribose 5-phosphate <=> D-Ribulose 5-phosphate (R01056, EC 5.3.1.6). Catalysed by ribose 5-phosphate isomerase B: rpiB (EQM06_01140).
(13) From the product of step 11: D-Xylulose 5-phosphate => D-Ribulose 5-phosphate. D-Ribulose 5-phosphate <=> D-Xylulose 5-phosphate (R01529, EC 5.1.3.1). Catalysed by ribulose-phosphate 3-epimerase: EQM06_07995.
(14) D-Ribulose 5-phosphate => D-Ribulose 1,5-bisphosphate. Reaction R01523. No gene is listed for this step.

Further reactions
- Pyruvate => Phosphoenolpyruvate. ATP + Pyruvate + Orthophosphate <=> AMP + Phosphoenolpyruvate + Diphosphate (R00206, EC 2.7.9.1). Catalysed by pyruvate, orthophosphate dikinase: EQM06_05400.
- Oxaloacetate => Phosphoenolpyruvate. ATP + Oxaloacetate <=> ADP + Phosphoenolpyruvate + CO2 (R00341, EC 4.1.1.49). Catalysed by phosphoenolpyruvate carboxykinase (ATP): EQM06_12430.

Name of this pathway: Carbon fixation in photosynthetic organisms - Aminipila luticellarii
KEGG pathway amij00710
Class: Metabolism > Energy metabolism
